Aminoacyl-tRNA synthetases in Melioribacter roseus P3M-2

Genome GCF_000279145.1 (Other_Bacteria); 22 of 26 orthologous groups present.

- AlaS, Alanyl-tRNA synthetase (COG0013; EC 6.1.1.7): MROS_RS03800 (WP_014855411.1, 871 aa)
  tRNA(Ala) + L-alanine + ATP = L-alanyl-tRNA(Ala) + AMP + diphosphate
- AsnS, Aspartyl/asparaginyl-tRNA synthetase (COG0017; EC 6.1.1.22): MROS_RS00735 (WP_014854820.1, 432 aa)
  tRNA(Asn) + L-asparagine + ATP = L-asparaginyl-tRNA(Asn) + AMP + diphosphate + H(+)
- ArgS, Arginyl-tRNA synthetase (COG0018; EC 6.1.1.19): MROS_RS11865 (WP_264358319.1, 473 aa)
  tRNA(Arg) + L-arginine + ATP = L-arginyl-tRNA(Arg) + AMP + diphosphate
- AspS, Aspartyl-tRNA synthetase (COG0173; EC 6.1.1.12): MROS_RS03140 (WP_014855281.1, 589 aa)
  tRNA(Asp) + L-aspartate + ATP = L-aspartyl-tRNA(Asp) + AMP + diphosphate
- CysS, Cysteinyl-tRNA synthetase (COG0215; EC 6.1.1.16): MROS_RS10560 (WP_014856712.1, 469 aa)
  tRNA(Cys) + L-cysteine + ATP = L-cysteinyl-tRNA(Cys) + AMP + diphosphate
- GatA, Asp-tRNAAsn/Glu-tRNAGln amidotransferase A subunit or related amidase (COG0154; EC 6.3.5.7): MROS_RS13950 (WP_014857372.1, 476 aa)
  L-glutamyl-tRNA(Gln) + L-glutamine + ATP + H2O = L-glutaminyl-tRNA(Gln) + L-glutamate + ADP + phosphate + H(+)
- GatB, Asp-tRNAAsn/Glu-tRNAGln amidotransferase B subunit (COG0064): MROS_RS08760 (WP_014856370.1, 480 aa)
- GatC, Asp-tRNAAsn/Glu-tRNAGln amidotransferase C subunit (COG0721): MROS_RS02060 (WP_014855069.1, 96 aa)
- GRS1, Glycyl-tRNA synthetase (COG0423; EC 6.1.1.14): MROS_RS03445 (WP_226990988.1, 467 aa)
  tRNA(Gly) + glycine + ATP = glycyl-tRNA(Gly) + AMP + diphosphate
- HisS, Histidyl-tRNA synthetase (COG0124; EC 6.1.1.21): MROS_RS01970 (WP_014855052.1, 420 aa)
  tRNA(His) + L-histidine + ATP = L-histidyl-tRNA(His) + AMP + diphosphate + H(+)
- IleS, Isoleucyl-tRNA synthetase (COG0060; EC 6.1.1.5): MROS_RS10890 (WP_014856774.1, 1063 aa)
  tRNA(Ile) + L-isoleucine + ATP = L-isoleucyl-tRNA(Ile) + AMP + diphosphate
- LeuS, Leucyl-tRNA synthetase (COG0495; EC 6.1.1.4): MROS_RS07995 (WP_014856222.1, 821 aa)
  tRNA(Leu) + L-leucine + ATP = L-leucyl-tRNA(Leu) + AMP + diphosphate
- LysU, Lysyl-tRNA synthetase (class II) (COG1190; EC 6.1.1.6): MROS_RS13100 (WP_081489545.1, 489 aa)
  tRNA(Lys) + L-lysine + ATP = L-lysyl-tRNA(Lys) + AMP + diphosphate
- MetG, Methionyl-tRNA synthetase (COG0143; EC 6.1.1.10): MROS_RS00920 (WP_157867275.1, 678 aa)
  tRNA(Met) + L-methionine + ATP = L-methionyl-tRNA(Met) + AMP + diphosphate
- PheS, Phenylalanyl-tRNA synthetase alpha subunit (COG0016; EC 6.1.1.20): MROS_RS00340 (WP_014854748.1, 329 aa)
  tRNA(Phe) + L-phenylalanine + ATP = L-phenylalanyl-tRNA(Phe) + AMP + diphosphate + H(+)
- PheT, Phenylalanyl-tRNA synthetase beta subunit (COG0072; EC 6.1.1.20): MROS_RS00335 (WP_014854747.1, 797 aa)
  tRNA(Phe) + L-phenylalanine + ATP = L-phenylalanyl-tRNA(Phe) + AMP + diphosphate + H(+)
- ProS, Prolyl-tRNA synthetase (COG0442; EC 6.1.1.15): MROS_RS06080 (WP_014855850.1, 563 aa)
  tRNA(Pro) + L-proline + ATP = L-prolyl-tRNA(Pro) + AMP + diphosphate
- SerS, Seryl-tRNA synthetase (COG0172; EC 6.1.1.11): MROS_RS08000 (WP_014856223.1, 425 aa)
  (1) tRNA(Ser) + L-serine + ATP = L-seryl-tRNA(Ser) + AMP + diphosphate + H(+). (2) tRNA(Sec) + L-serine + ATP = L-seryl-tRNA(Sec) + AMP + diphosphate + H(+)
- TrpS, Tryptophanyl-tRNA synthetase (COG0180; EC 6.1.1.2): MROS_RS13125 (WP_014857214.1, 326 aa)
  tRNA(Trp) + L-tryptophan + ATP = L-tryptophyl-tRNA(Trp) + AMP + diphosphate + H(+)
- TyrS, Tyrosyl-tRNA synthetase (COG0162; EC 6.1.1.1): MROS_RS13300 (WP_014857248.1, 411 aa)
  tRNA(Tyr) + L-tyrosine + ATP = L-tyrosyl-tRNA(Tyr) + AMP + diphosphate + H(+)
- ThrS, Threonyl-tRNA synthetase (COG0441; EC 6.1.1.3): MROS_RS00360 (WP_014854752.1, 645 aa)
  tRNA(Thr) + L-threonine + ATP = L-threonyl-tRNA(Thr) + AMP + diphosphate + H(+)
- ValS, Valyl-tRNA synthetase (COG0525; EC 6.1.1.9): MROS_RS06625 (WP_014855957.1, 874 aa)
  tRNA(Val) + L-valine + ATP = L-valyl-tRNA(Val) + AMP + diphosphate
Not found in this genome: GlyS (COG0751), GlyQ (COG0752), LysS (COG1384), SepRS (COG2024)
